NAD(+) biosynthesis in Sphingobium fontiphilum

Class: Cofactor biosynthesis. Proteins placed by automatic annotation (unreviewed entries).

Sub-pathway: iminoaspartate from L-aspartate (oxidase route)
Step 1 of 1: L-aspartate oxidase (EC 1.4.3.16). Genes: GGR44_000711 (A0A7W6GMT6)
  L-aspartate + O2 = iminosuccinate + H2O2 [RHEA:25876]

Sub-pathway: quinolinate from iminoaspartate
Step 1 of 1: quinolinate synthase (EC 2.5.1.72). Genes: nadA (GGR44_002174, A0A7W6DJJ4)
  iminosuccinate + dihydroxyacetone phosphate = quinolinate + phosphate + 2 H2O + H(+) [RHEA:25888]

Sub-pathway: nicotinate D-ribonucleotide from quinolinate
Step 1 of 1: nicotinate-nucleotide diphosphorylase (carboxylating) (EC 2.4.2.19). Genes: GGR44_002176 (A0A7W6DMB9)
  nicotinate beta-D-ribonucleotide + CO2 + diphosphate = quinolinate + 5-phospho-alpha-D-ribose 1-diphosphate + 2 H(+) [RHEA:12733]

Sub-pathway: deamido-NAD(+) from nicotinate D-ribonucleotide
Step 1 of 1: nicotinate-nucleotide adenylyltransferase (EC 2.7.7.18). Genes: nadD (GGR44_001765, A0A7W6DIT2)
  nicotinate beta-D-ribonucleotide + ATP + H(+) = deamido-NAD(+) + diphosphate [RHEA:22860]

Sub-pathway: NAD(+) from deamido-NAD(+) (L-Gln route)
Step 1 of 1: NAD(+) synthase (glutamine-hydrolyzing) (EC 6.3.5.1). Genes: nadE (GGR44_002572, A0A7W6GPT6)
  deamido-NAD(+) + L-glutamine + ATP + H2O = L-glutamate + AMP + diphosphate + NAD(+) + H(+) [RHEA:24384]
